Urea degradation in Pseudomonas brassicae

Class: Nitrogen metabolism. Proteins placed by automatic annotation (unreviewed entries).

Sub-pathway: CO(2) and NH(3) from urea (urease route)
Step 1 of 1: urease (EC 3.5.1.5). Genes: ureB (G3436_19555, A0A6B3NR24), ureA (G3436_19560, A0A6B3NUL2)
  urea + 2 H2O + H(+) = hydrogencarbonate + 2 NH4(+) [RHEA:20557]
